# Protein modification > glycosylation > O-linked glycosylation > serine/threonine O-linked glycosylation > O-fucosyltransferase (SPY)

Organism: Trifolium pratense
Source: MapMan bin assignment (PLAZA 5.0)

Genes assigned to this bin (1):
- TPR.G14787

Identifier: 18.1.2.2.1
Parent bin: Protein modification > glycosylation > O-linked glycosylation > serine/threonine O-linked glycosylation
